One subsystem of EMBL GEMs Porphyromonas macacae DSM 20710 JCM 13914, a genome-scale metabolic model of Porphyromonas macacae DSM 20710 JCM 13914: 104 reactions and 16 genes.
The model file names no subsystems; reactions are grouped by the subsystem or pathway that their identifiers have in BiGG, VMH, KEGG or MetaCyc, so a group may be only a fragment of its pathway.

1. 1,2 diacylglycerol transport via flipping (periplasm to cytoplasm, n-C12:0)
   1,2-Diacyl-sn-glycerol (didodecanoyl, n-C12:0) [periplasm] => 1,2-Diacyl-sn-glycerol (didodecanoyl, n-C12:0) [cytosol]

2. 1,2 diacylglycerol transport via flipping (periplasm to cytoplasm, n-C14:0)
   1,2-Diacyl-sn-glycerol (ditetradecanoyl, n-C14:0) [periplasm] => 1,2-Diacyl-sn-glycerol (ditetradecanoyl, n-C14:0) [cytosol]

3. 1,2 diacylglycerol transport via flipping (periplasm to cytoplasm, n-C14:1)
   1,2-Diacyl-sn-glycerol (ditetradec-7-enoyl, n-C14:1) [periplasm] => 1,2-Diacyl-sn-glycerol (ditetradec-7-enoyl, n-C14:1) [cytosol]

4. 1,2 diacylglycerol transport via flipping (periplasm to cytoplasm, n-C16:0)
   1,2-Diacyl-sn-glycerol (dihexadecanoyl, n-C16:0) [periplasm] => 1,2-Diacyl-sn-glycerol (dihexadecanoyl, n-C16:0) [cytosol]

5. 1,2 diacylglycerol transport via flipping (periplasm to cytoplasm, n-C16:1)
   1,2-Diacyl-sn-glycerol (dihexadec-9-enoyl, n-C16:1) [periplasm] => 1,2-Diacyl-sn-glycerol (dihexadec-9-enoyl, n-C16:1) [cytosol]

6. 1,2 diacylglycerol transport via flipping (periplasm to cytoplasm, n-C18:0)
   1,2-Diacyl-sn-glycerol (dioctadecanoyl, n-C18:0) [periplasm] => 1,2-Diacyl-sn-glycerol (dioctadecanoyl, n-C18:0) [cytosol]

7. 1,2 diacylglycerol transport via flipping (periplasm to cytoplasm, n-C18:1)
   1,2-Diacyl-sn-glycerol (dioctadec-11-enoyl, n-C18:1) [periplasm] => 1,2-Diacyl-sn-glycerol (dioctadec-11-enoyl, n-C18:1) [cytosol]

8. 1,4-alpha-D-glucan transport via ABC system (periplasm)
   ATP [cytosol] + H2O [cytosol] + 1,4-alpha-D-glucan [periplasm] => 1,4-alpha-D-glucan [cytosol] + ADP [cytosol] + H+ [cytosol] + Phosphate [cytosol]

9. 2-Acyl-sn-glycero-3-phosphoethanolamine (n-C12:0) transporter via facilitated diffusion (periplasm)
   2-Acyl-sn-glycero-3-phosphoethanolamine (n-C12:0) [periplasm] => 2-Acyl-sn-glycero-3-phosphoethanolamine (n-C12:0) [cytosol]

10. 2-Acyl-sn-glycero-3-phosphoethanolamine (n-C14:0) transporter via facilitated diffusion (periplasm)
   2-Acyl-sn-glycero-3-phosphoethanolamine (n-C14:0) [periplasm] => 2-Acyl-sn-glycero-3-phosphoethanolamine (n-C14:0) [cytosol]

11. 2-Acyl-sn-glycero-3-phosphoethanolamine (n-C14:1) transporter via facilitated diffusion (periplasm)
   2-Acyl-sn-glycero-3-phosphoethanolamine (n-C14:1) [periplasm] => 2-Acyl-sn-glycero-3-phosphoethanolamine (n-C14:1) [cytosol]

12. 2-Acyl-sn-glycero-3-phosphoglycerol (n-C12:0) transporter via facilitated diffusion (periplasm)
   2-Acyl-sn-glycero-3-phosphoglycerol (n-C12:0) [periplasm] => 2-Acyl-sn-glycero-3-phosphoglycerol (n-C12:0) [cytosol]

13. 2-Acyl-sn-glycero-3-phosphoglycerol (n-C14:0) transporter via facilitated diffusion (periplasm)
   2-Acyl-sn-glycero-3-phosphoglycerol (n-C14:0) [periplasm] => 2-Acyl-sn-glycero-3-phosphoglycerol (n-C14:0) [cytosol]

14. 2-Acyl-sn-glycero-3-phosphoglycerol (n-C14:1) transporter via facilitated diffusion (periplasm)
   2-Acyl-sn-glycero-3-phosphoglycerol (n-C14:1) [periplasm] => 2-Acyl-sn-glycero-3-phosphoglycerol (n-C14:1) [cytosol]

15. 2-Acyl-sn-glycero-3-phosphoglycerol (n-C16:0) transporter via facilitated diffusion (periplasm)
   2-Acyl-sn-glycero-3-phosphoglycerol (n-C16:0) [periplasm] => 2-Acyl-sn-glycero-3-phosphoglycerol (n-C16:0) [cytosol]

16. 2-Acyl-sn-glycero-3-phosphoglycerol (n-C16:1) transporter via facilitated diffusion (periplasm)
   2-Acyl-sn-glycero-3-phosphoglycerol (n-C16:1) [periplasm] => 2-Acyl-sn-glycero-3-phosphoglycerol (n-C16:1) [cytosol]

17. 2-Acyl-sn-glycero-3-phosphoglycerol (n-C18:0) transporter via facilitated diffusion (periplasm)
   2-Acyl-sn-glycero-3-phosphoglycerol (n-C18:0) [periplasm] => 2-Acyl-sn-glycero-3-phosphoglycerol (n-C18:0) [cytosol]

18. 2-Acyl-sn-glycero-3-phosphoglycerol (n-C18:1) transporter via facilitated diffusion (periplasm)
   2-Acyl-sn-glycero-3-phosphoglycerol (n-C18:1) [periplasm] => 2-Acyl-sn-glycero-3-phosphoglycerol (n-C18:1) [cytosol]

19. 2-oxobutanoate transport out via proton symport (periplasm)
   2-Oxobutanoate [cytosol] + H+ [cytosol] => H+ [periplasm] + 2-Oxobutanoate [periplasm]

20. Na+/Isovalerate symport (periplasm)
   Sodium [periplasm] + 3-Methylbutanoic acid [periplasm] => Sodium [cytosol] + 3-Methylbutanoic acid [cytosol]

21. 4 hydroxyphenylacetate transport in via proton symport periplasm
   H+ [periplasm] + 4-Hydroxyphenylacetate [periplasm] => H+ [cytosol] + 4-Hydroxyphenylacetate [cytosol]

22. Acetoacetate transport via proton symport  (periplasm)
   Acetoacetate [periplasm] + H+ [periplasm] <=> Acetoacetate [cytosol] + H+ [cytosol]

23. Na+/Acetate symport (periplasm)
   Acetate [periplasm] + Sodium [periplasm] <=> Acetate [cytosol] + Sodium [cytosol]

24. Adenine transport via proton symport (reversible) (periplasm)
   Adenine [periplasm] + H+ [periplasm] <=> Adenine [cytosol] + H+ [cytosol]
   Genes: WP_018360365.1

25. Adenosine transport in via proton symport (periplasm)
   Adenosine [periplasm] + H+ [periplasm] <=> Adenosine [cytosol] + H+ [cytosol]
   Genes: WP_018360304.1

26. L-asparagine reversible transport via proton symport (periplasm)
   L-Asparagine [periplasm] + H+ [periplasm] <=> L-Asparagine [cytosol] + H+ [cytosol]

27. L-asparate transport via proton symport (3 H) (periplasm)
   L-Aspartate [periplasm] + 3 H+ [periplasm] => L-Aspartate [cytosol] + 3 H+ [cytosol]
   Genes: WP_018360614.1

28. Butyrate transport via sodium symport (periplasm)
   Butyrate (n-C4:0) [periplasm] + Sodium [periplasm] => Butyrate (n-C4:0) [cytosol] + Sodium [cytosol]

29. CO2 transporter via diffusion (periplasm)
   CO2 [periplasm] <=> CO2 [cytosol]
   Genes: none (spontaneous)

30. Copper transport via ABC system (periplasm), EC 3.6.3.4
   ATP [cytosol] + H2O [cytosol] + Cu2+ [periplasm] => ADP [cytosol] + Cu2+ [cytosol] + H+ [cytosol] + Phosphate [cytosol]
   Genes: WP_018361240.1

31. Cytidine transport in via proton symport (periplasm)
   Cytidine [periplasm] + H+ [periplasm] <=> Cytidine [cytosol] + H+ [cytosol]
   Genes: WP_018360304.1

32. Deoxyadenosine transport in via proton symport (periplasm)
   Deoxyadenosine [periplasm] + H+ [periplasm] => Deoxyadenosine [cytosol] + H+ [cytosol]
   Genes: WP_018360304.1

33. D-alanine transport in via proton symport (periplasm)
   D-Alanine [periplasm] + H+ [periplasm] => D-Alanine [cytosol] + H+ [cytosol]

34. D-arabinose transport via proton antiport (periplasm)
   H+ [periplasm] + D Arabinose [cytosol] => H+ [cytosol] + D Arabinose [periplasm]

35. Deoxycytidine transport in via proton symport (periplasm)
   Deoxycytidine [periplasm] + H+ [periplasm] => Deoxycytidine [cytosol] + H+ [cytosol]
   Genes: WP_018360304.1

36. Deoxyguanosine transport in via proton symport (periplasm)
   Deoxyguanosine [periplasm] + H+ [periplasm] => Deoxyguanosine [cytosol] + H+ [cytosol]
   Genes: WP_018360304.1

37. Deoxyinosine transport in via proton symport (periplasm)
   Deoxyinosine [periplasm] + H+ [periplasm] => Deoxyinosine [cytosol] + H+ [cytosol]
   Genes: WP_018360304.1

38. Deoxyuridine transport in via proton symport (periplasm)
   Deoxyuridine [periplasm] + H+ [periplasm] => Deoxyuridine [cytosol] + H+ [cytosol]
   Genes: WP_018360304.1

39. Ethanol reversible transport via diffusion (periplasm)
   Ethanol [periplasm] <=> Ethanol [cytosol]
   Genes: none (spontaneous)

40. Iron (II) transport via ABC system (GTP) (periplasm)
   GTP [cytosol] + H2O [cytosol] + Fe2+ [periplasm] => Fe2+ [cytosol] + GDP [cytosol] + H+ [cytosol] + Phosphate [cytosol]
   Genes: WP_018359436.1

41. Iron (III) transport via ABC system (GTP) (periplasm)
   GTP [cytosol] + H2O [cytosol] + Fe3+ [periplasm] => Fe3+ [cytosol] + GDP [cytosol] + H+ [cytosol] + Phosphate [cytosol]
   Genes: WP_018359436.1

42. L-fucose transport via proton symport (periplasm)
   L-Fucose [periplasm] + H+ [periplasm] <=> L-Fucose [cytosol] + H+ [cytosol]
   Genes: WP_018361287.1

43. Fumarate transport via proton symport (3 H) (periplasm)
   Fumarate [periplasm] + 3 H+ [periplasm] => Fumarate [cytosol] + 3 H+ [cytosol]
   Genes: WP_018360614.1

44. Succinate:fumarate antiporter (periplasm)
   Succinate [cytosol] + Fumarate [periplasm] <=> Fumarate [cytosol] + Succinate [periplasm]
   Genes: WP_018360614.1

45. Succintate transport via proton symport (3 H) (periplasm)
   3 H+ [periplasm] + Succinate [periplasm] => 3 H+ [cytosol] + Succinate [cytosol]
   Genes: WP_018360614.1

46. D-glucuronate transport via proton symport, reversible (periplasm)
   D-Glucuronate [periplasm] + H+ [periplasm] <=> D-Glucuronate [cytosol] + H+ [cytosol]

47. L-glutamine transport via ABC system (periplasm), EC 3.6.3.21
   ATP [cytosol] + H2O [cytosol] + L-Glutamine [periplasm] => ADP [cytosol] + L-Glutamine [cytosol] + H+ [cytosol] + Phosphate [cytosol]

48. L-glutamate transport via proton symport, reversible (periplasm)
   L-Glutamate [periplasm] + H+ [periplasm] <=> L-Glutamate [cytosol] + H+ [cytosol]

49. Glycerol transport via channel (periplasm)
   Glycerol [cytosol] <=> Glycerol [periplasm]
   Genes: none (spontaneous)

50. Guanosine transport in via proton symport (periplasm)
   Guanosine [periplasm] + H+ [periplasm] => Guanosine [cytosol] + H+ [cytosol]
   Genes: WP_018360304.1

51. Guanine transport in via proton symport (periplasm)
   Guanine [periplasm] + H+ [periplasm] => Guanine [cytosol] + H+ [cytosol]
   Genes: WP_018360365.1

52. H2O transport via diffusion (periplasm)
   H2O [periplasm] <=> H2O [cytosol]
   Genes: WP_025079530.1 (can also be spontaneous)

53. Hydrogen transport diffusion (periplasm)
   H2 [periplasm] <=> H2 [cytosol]
   Genes: none (spontaneous)

54. Hexanoate transport via proton symport, reversible (periplasm)
   H+ [periplasm] + Hexanoate (n-C6:0) [periplasm] <=> H+ [cytosol] + Hexanoate (n-C6:0) [cytosol]

55. Hypoxanthine transport in via proton symport (periplasm)
   H+ [periplasm] + Hypoxanthine [periplasm] => H+ [cytosol] + Hypoxanthine [cytosol]
   Genes: WP_018360365.1

56. L-isoleucine reversible transport via proton symport (periplasm)
   H+ [periplasm] + L-Isoleucine [periplasm] <=> H+ [cytosol] + L-Isoleucine [cytosol]

57. Inosine transport in via proton symport (periplasm)
   H+ [periplasm] + Inosine [periplasm] <=> H+ [cytosol] + Inosine [cytosol]
   Genes: WP_018360304.1

58. KDO(2)-lipid IV A transport via ABC system (periplasm)
   ATP [cytosol] + H2O [cytosol] + KDO(2)-lipid IV(A) [cytosol] => ADP [cytosol] + H+ [cytosol] + Phosphate [cytosol] + KDO(2)-lipid IV(A) [periplasm]
   Genes: WP_018360153.1 or WP_018361054.1

59. L-alanyl-L-glutamate transport in via proton symport (periplasm)
   L-alanine-L-glutamate [periplasm] + H+ [periplasm] => L-alanine-L-glutamate [cytosol] + H+ [cytosol]
   Genes: WP_018359549.1

60. L-lysine transport in via proton symport (periplasm)
   H+ [periplasm] + L-Lysine [periplasm] => H+ [cytosol] + L-Lysine [cytosol]

61. Malate transport via proton symport (3 H) (periplasm)
   3 H+ [periplasm] + L-Malate [periplasm] => 3 H+ [cytosol] + L-Malate [cytosol]
   Genes: WP_018360614.1

62. Methanol reversible transport via diffusion (periplasm)
   Methanol [periplasm] <=> Methanol [cytosol]
   Genes: none (spontaneous)

63. Nickel transport out via antiport (periplasm)
   Nickel [cytosol] + H+ [periplasm] + Potassium [periplasm] => H+ [cytosol] + Potassium [cytosol] + Nickel [periplasm]

64. Nitrate transport in via proton symport (periplasm)
   H+ [periplasm] + Nitrate [periplasm] => H+ [cytosol] + Nitrate [cytosol]

65. Phosphatidate transport via ABC system (n-C12:0, periplasm)
   ATP [cytosol] + H2O [cytosol] + 1,2-didodecanoyl-sn-glycerol 3-phosphate [cytosol] => ADP [cytosol] + H+ [cytosol] + Phosphate [cytosol] + 1,2-didodecanoyl-sn-glycerol 3-phosphate [periplasm]
   Genes: WP_018360153.1 or WP_018361054.1 or WP_036869714.1

66. Phosphatidate transport via ABC system (n-C14:0, periplasm)
   ATP [cytosol] + H2O [cytosol] + 1,2-ditetradecanoyl-sn-glycerol 3-phosphate [cytosol] => ADP [cytosol] + H+ [cytosol] + Phosphate [cytosol] + 1,2-ditetradecanoyl-sn-glycerol 3-phosphate [periplasm]
   Genes: WP_018360153.1 or WP_018361054.1 or WP_036869714.1

67. Phosphatidate transport via ABC system (n-C14:1, periplasm)
   ATP [cytosol] + H2O [cytosol] + 1,2-ditetradec-7-enoyl-sn-glycerol 3-phosphate [cytosol] => ADP [cytosol] + H+ [cytosol] + Phosphate [cytosol] + 1,2-ditetradec-7-enoyl-sn-glycerol 3-phosphate [periplasm]
   Genes: WP_018360153.1 or WP_018361054.1 or WP_036869714.1

68. Phosphatidate transport via ABC system (n-C16:0, periplasm)
   ATP [cytosol] + H2O [cytosol] + 1,2-dihexadecanoyl-sn-glycerol 3-phosphate [cytosol] => ADP [cytosol] + H+ [cytosol] + Phosphate [cytosol] + 1,2-dihexadecanoyl-sn-glycerol 3-phosphate [periplasm]
   Genes: WP_018360153.1 or WP_018361054.1 or WP_036869714.1

69. Phosphatidate transport via ABC system (n-C16:1, periplasm)
   ATP [cytosol] + H2O [cytosol] + 1,2-dihexadec-9-enoyl-sn-glycerol 3-phosphate [cytosol] => ADP [cytosol] + H+ [cytosol] + Phosphate [cytosol] + 1,2-dihexadec-9-enoyl-sn-glycerol 3-phosphate [periplasm]
   Genes: WP_018360153.1 or WP_018361054.1 or WP_036869714.1

70. Phosphatidate transport via ABC system (n-C18:0, periplasm)
   ATP [cytosol] + H2O [cytosol] + 1,2-dioctadecanoyl-sn-glycerol 3-phosphate [cytosol] => ADP [cytosol] + H+ [cytosol] + Phosphate [cytosol] + 1,2-dioctadecanoyl-sn-glycerol 3-phosphate [periplasm]
   Genes: WP_018360153.1 or WP_018361054.1 or WP_036869714.1

71. Phosphatidate transport via ABC system (n-C18:1, periplasm)
   ATP [cytosol] + H2O [cytosol] + 1,2-dioctadec-11-enoyl-sn-glycerol 3-phosphate [cytosol] => ADP [cytosol] + H+ [cytosol] + Phosphate [cytosol] + 1,2-dioctadec-11-enoyl-sn-glycerol 3-phosphate [periplasm]
   Genes: WP_018360153.1 or WP_018361054.1 or WP_036869714.1

72. Phosphatidylethanolamine transport via ABC system (n-C12:0, periplasm)
   ATP [cytosol] + H2O [cytosol] + Phosphatidylethanolamine (didodecanoyl, n-C12:0) [cytosol] => ADP [cytosol] + H+ [cytosol] + Phosphate [cytosol] + Phosphatidylethanolamine (didodecanoyl, n-C12:0) [periplasm]
   Genes: WP_018360153.1 or WP_018361054.1 or WP_036869714.1

73. Phosphatidylethanolamine transport via ABC system (n-C14:0, periplasm)
   ATP [cytosol] + H2O [cytosol] + Phosphatidylethanolamine (ditetradecanoyl, n-C14:0) [cytosol] => ADP [cytosol] + H+ [cytosol] + Phosphate [cytosol] + Phosphatidylethanolamine (ditetradecanoyl, n-C14:0) [periplasm]
   Genes: WP_018360153.1 or WP_018361054.1 or WP_036869714.1

74. Phosphatidylethanolamine transport via ABC system (n-C14:1, periplasm)
   ATP [cytosol] + H2O [cytosol] + Phosphatidylethanolamine (ditetradec-7-enoyl, n-C14:1) [cytosol] => ADP [cytosol] + H+ [cytosol] + Phosphate [cytosol] + Phosphatidylethanolamine (ditetradec-7-enoyl, n-C14:1) [periplasm]
   Genes: WP_018360153.1 or WP_018361054.1 or WP_036869714.1

75. Phosphatidylethanolamine transport via ABC system (n-C16:0, periplasm)
   ATP [cytosol] + H2O [cytosol] + Phosphatidylethanolamine (dihexadecanoyl, n-C16:0) [cytosol] => ADP [cytosol] + H+ [cytosol] + Phosphate [cytosol] + Phosphatidylethanolamine (dihexadecanoyl, n-C16:0) [periplasm]
   Genes: WP_018360153.1 or WP_018361054.1 or WP_036869714.1

76. Phosphatidylethanolamine transport via ABC system (n-C16:1, periplasm)
   ATP [cytosol] + H2O [cytosol] + Phosphatidylethanolamine (dihexadec-9enoyl, n-C16:1) [cytosol] => ADP [cytosol] + H+ [cytosol] + Phosphate [cytosol] + Phosphatidylethanolamine (dihexadec-9enoyl, n-C16:1) [periplasm]
   Genes: WP_018360153.1 or WP_018361054.1 or WP_036869714.1

77. Phosphatidylethanolamine transport via ABC system (n-C18:0, periplasm)
   ATP [cytosol] + H2O [cytosol] + Phosphatidylethanolamine (dioctadecanoyl, n-C18:0) [cytosol] => ADP [cytosol] + H+ [cytosol] + Phosphate [cytosol] + Phosphatidylethanolamine (dioctadecanoyl, n-C18:0) [periplasm]
   Genes: WP_018360153.1 or WP_018361054.1 or WP_036869714.1

78. Phosphatidylethanolamine transport via ABC system (n-C18:1, periplasm)
   ATP [cytosol] + H2O [cytosol] + Phosphatidylethanolamine (dioctadec-11-enoyl, n-C18:1) [cytosol] => ADP [cytosol] + H+ [cytosol] + Phosphate [cytosol] + Phosphatidylethanolamine (dioctadec-11-enoyl, n-C18:1) [periplasm]
   Genes: WP_018360153.1 or WP_018361054.1 or WP_036869714.1

79. Phosphatidylglycerol transport via ABC system (n-C12:0, periplasm)
   ATP [cytosol] + H2O [cytosol] + Phosphatidylglycerol (didodecanoyl, n-C12:0) [cytosol] => ADP [cytosol] + H+ [cytosol] + Phosphate [cytosol] + Phosphatidylglycerol (didodecanoyl, n-C12:0) [periplasm]
   Genes: WP_018360153.1 or WP_018361054.1 or WP_036869714.1

80. Phosphatidylglycerol transport via ABC system (n-C14:0, periplasm)
   ATP [cytosol] + H2O [cytosol] + Phosphatidylglycerol (ditetradecanoyl, n-C14:0) [cytosol] => ADP [cytosol] + H+ [cytosol] + Phosphate [cytosol] + Phosphatidylglycerol (ditetradecanoyl, n-C14:0) [periplasm]
   Genes: WP_018360153.1 or WP_018361054.1 or WP_036869714.1

81. Phosphatidylglycerol transport via ABC system (n-C14:1, periplasm)
   ATP [cytosol] + H2O [cytosol] + Phosphatidylglycerol (ditetradec-7-enoyl, n-C14:1) [cytosol] => ADP [cytosol] + H+ [cytosol] + Phosphate [cytosol] + Phosphatidylglycerol (ditetradec-7-enoyl, n-C14:1) [periplasm]
   Genes: WP_018360153.1 or WP_018361054.1 or WP_036869714.1

82. Phosphatidylglycerol transport via ABC system (n-C16:0, periplasm)
   ATP [cytosol] + H2O [cytosol] + Phosphatidylglycerol (dihexadecanoyl, n-C16:0) [cytosol] => ADP [cytosol] + H+ [cytosol] + Phosphate [cytosol] + Phosphatidylglycerol (dihexadecanoyl, n-C16:0) [periplasm]
   Genes: WP_018360153.1 or WP_018361054.1 or WP_036869714.1

83. Phosphatidylglycerol transport via ABC system (n-C16:1, periplasm)
   ATP [cytosol] + H2O [cytosol] + Phosphatidylglycerol (dihexadec-9-enoyl, n-C16:1) [cytosol] => ADP [cytosol] + H+ [cytosol] + Phosphate [cytosol] + Phosphatidylglycerol (dihexadec-9-enoyl, n-C16:1) [periplasm]
   Genes: WP_018360153.1 or WP_018361054.1 or WP_036869714.1

84. Phosphatidylglycerol transport via ABC system (n-C18:0, periplasm)
   ATP [cytosol] + H2O [cytosol] + Phosphatidylglycerol (dioctadecanoyl, n-C18:0) [cytosol] => ADP [cytosol] + H+ [cytosol] + Phosphate [cytosol] + Phosphatidylglycerol (dioctadecanoyl, n-C18:0) [periplasm]
   Genes: WP_018360153.1 or WP_018361054.1 or WP_036869714.1

85. Phosphatidylglycerol transport via ABC system (n-C18:1, periplasm)
   ATP [cytosol] + H2O [cytosol] + Phosphatidylglycerol (dioctadec-11-enoyl, n-C18:1) [cytosol] => ADP [cytosol] + H+ [cytosol] + Phosphate [cytosol] + Phosphatidylglycerol (dioctadec-11-enoyl, n-C18:1) [periplasm]
   Genes: WP_018360153.1 or WP_018361054.1 or WP_036869714.1

86. Phosphatidylglycerophosphate transport via ABC system (n-C12:0, periplasm)
   ATP [cytosol] + H2O [cytosol] + Phosphatidylglycerophosphate (didodecanoyl, n-C12:0) [cytosol] => ADP [cytosol] + H+ [cytosol] + Phosphate [cytosol] + Phosphatidylglycerophosphate (didodecanoyl, n-C12:0) [periplasm]
   Genes: WP_018360153.1 or WP_018361054.1 or WP_036869714.1

87. Phosphatidylglycerophosphate transport via ABC system (n-C14:0, periplasm)
   ATP [cytosol] + H2O [cytosol] + Phosphatidylglycerophosphate (ditetradecanoyl, n-C14:0) [cytosol] => ADP [cytosol] + H+ [cytosol] + Phosphate [cytosol] + Phosphatidylglycerophosphate (ditetradecanoyl, n-C14:0) [periplasm]
   Genes: WP_018360153.1 or WP_018361054.1 or WP_036869714.1

88. Phosphatidylglycerophosphate transport via ABC system (n-C14:1, periplasm)
   ATP [cytosol] + H2O [cytosol] + Phosphatidylglycerophosphate (ditetradec-7-enoyl, n-C14:1) [cytosol] => ADP [cytosol] + H+ [cytosol] + Phosphate [cytosol] + Phosphatidylglycerophosphate (ditetradec-7-enoyl, n-C14:1) [periplasm]
   Genes: WP_018360153.1 or WP_018361054.1 or WP_036869714.1

89. Phosphatidylglycerophosphate transport via ABC system (n-C16:0, periplasm)
   ATP [cytosol] + H2O [cytosol] + Phosphatidylglycerophosphate (dihexadecanoyl, n-C16:0) [cytosol] => ADP [cytosol] + H+ [cytosol] + Phosphate [cytosol] + Phosphatidylglycerophosphate (dihexadecanoyl, n-C16:0) [periplasm]
   Genes: WP_018360153.1 or WP_018361054.1 or WP_036869714.1

90. Phosphatidylglycerophosphate transport via ABC system (n-C16:1, periplasm)
   ATP [cytosol] + H2O [cytosol] + Phosphatidylglycerophosphate (dihexadec-9-enoyl, n-C16:1) [cytosol] => ADP [cytosol] + H+ [cytosol] + Phosphate [cytosol] + Phosphatidylglycerophosphate (dihexadec-9-enoyl, n-C16:1) [periplasm]
   Genes: WP_018360153.1 or WP_018361054.1 or WP_036869714.1

91. Phosphatidylglycerophosphate transport via ABC system (n-C18:0, periplasm)
   ATP [cytosol] + H2O [cytosol] + Phosphatidylglycerophosphate (dioctadecanoyl, n-C18:0) [cytosol] => ADP [cytosol] + H+ [cytosol] + Phosphate [cytosol] + Phosphatidylglycerophosphate (dioctadecanoyl, n-C18:0) [periplasm]
   Genes: WP_018360153.1 or WP_018361054.1 or WP_036869714.1

92. Phosphatidylglycerophosphate transport via ABC system (n-C18:1, periplasm)
   ATP [cytosol] + H2O [cytosol] + Phosphatidylglycerophosphate (dioctadec-11-enoyl, n-C18:1) [cytosol] => ADP [cytosol] + H+ [cytosol] + Phosphate [cytosol] + Phosphatidylglycerophosphate (dioctadec-11-enoyl, n-C18:1) [periplasm]
   Genes: WP_018360153.1 or WP_018361054.1 or WP_036869714.1

93. Protoheme transport via ABC system (periplasm), EC 3.6.3.41
   ATP [cytosol] + H2O [cytosol] + Protoheme [cytosol] => ADP [cytosol] + H+ [cytosol] + Phosphate [cytosol] + Protoheme [periplasm]
   Genes: WP_018361097.1 and WP_018361224.1 and WP_025004685.1

94. H+/Propionate symporter (periplasm)
   H+ [periplasm] + Propionate (n-C3:0) [periplasm] => H+ [cytosol] + Propionate (n-C3:0) [cytosol]

95. L-Prolinylglycine (Pro-Gly) transport via ABC system (periplasm)
   ATP [cytosol] + H2O [cytosol] + L-Prolinylglycine [periplasm] => ADP [cytosol] + H+ [cytosol] + Phosphate [cytosol] + L-Prolinylglycine [cytosol]

96. Pyruvate reversible transport via proton symport (periplasm)
   H+ [periplasm] + Pyruvate [periplasm] <=> H+ [cytosol] + Pyruvate [cytosol]

97. D-tartrate transport via proton symport (3 H) (periplasm)
   3 H+ [periplasm] + D-tartrate [periplasm] => 3 H+ [cytosol] + D-tartrate [cytosol]
   Genes: WP_018360614.1

98. Thymidine transport in via proton symport (periplasm)
   H+ [periplasm] + Thymidine [periplasm] <=> H+ [cytosol] + Thymidine [cytosol]
   Genes: WP_018360304.1

99. Toluene transport via diffusion
   Toluene [periplasm] <=> Toluene [cytosol]

100. Uridine transport in via proton symport (periplasm)
   H+ [periplasm] + Uridine [periplasm] <=> H+ [cytosol] + Uridine [cytosol]
   Genes: WP_018360304.1

101. L-valine reversible transport via proton symport (periplasm)
   H+ [periplasm] + L-Valine [periplasm] <=> H+ [cytosol] + L-Valine [cytosol]

102. Xanthosine transport via proton symport (periplasm)
   H+ [periplasm] + Xanthosine [periplasm] <=> H+ [cytosol] + Xanthosine [cytosol]
   Genes: WP_018360304.1

103. Chromate transport via ABC system (periplasm)
   ATP [cytosol] + H2O [cytosol] + Chromate [periplasm] => ADP [cytosol] + H+ [cytosol] + Phosphate [cytosol] + Chromate [cytosol]

104. Chromate transport out via proton antiport (cytoplasm to periplasm)
   H+ [periplasm] + Chromate [cytosol] => H+ [cytosol] + Chromate [periplasm]
   Genes: WP_018360754.1 and WP_018360755.1

Subsystem: Transport, Inner Membrane